A KEGG organism pathway
Organism: Thermobacillus composti (Prokaryotes > Bacteria > Bacilli > Thermobacillus)
The steps and any description are KEGG's general ones. This genome's genes are matched to them by orthology.

Genes
  Theco_0819: molecular chaperone of HSP90 family [K04079]
  Theco_1528: tRNA-Met [K14230]
  Theco_2254: tRNA-Met [K14230]
  Theco_2255: tRNA-Met [K14230]
  Theco_2902: tRNA-Met [K14230]
  Theco_3523: tRNA-Met [K14230]
  Theco_2403: chaperone protein DnaK [K04043]
  Theco_0569: chaperonin GroL [K04077; EC 5.6.1.7]

This pathway is Integrated stress response (ISR) signaling pathway - Thermobacillus composti.
KEGG pathway tco04156
Class: Cellular Processes > Cell growth and death
